Organism: Mus musculus (translated from human by orthology)

Regulation collected from pathway and interaction resources:
- Mapk9 (Mitogen-activated protein kinase 9) acts on [this gene product] [HPRD, PhosphoPoint, SPIKE; PMID 16169070]
- Mitf (Microphthalmia-associated transcription factor) induces transcription of [this gene product] [ExTRI, PAZAR, SIGNOR, TFactS, TRRUST, DoRothEA confidence A; PMID 11481336, 11792706, 11818451, 11818452, 14962802, 15737031, 17105730, 1999537, 20058232]
- Spi1 (Transcription factor PU.1) induces transcription of [this gene product] [ARACNe-GTEx, ExTRI, RegNetwork, SIGNOR, TRED, TRRUST, DoRothEA confidence A; PMID 11425859, 11481336, 14962802, 18063694]
- Nfatc1 induces transcription of [this gene product] [ExTRI, KEGG; PMID 20831919, 21413932]
- Tfe3 (Transcription factor E3) induces transcription of [this gene product] [ExTRI, GOA; PMID 11818452, 21209915]
- Fos (Protein c-Fos) induces transcription of [this gene product] [ExTRI, HOCOMOCO, KEGG, PAZAR, DoRothEA confidence A; PMID 15073183]
- Foxm1 induces transcription of [this gene product] [ExTRI, NTNU.Curated; PMID 23604121]
- Myc (Myc proto-oncogene protein) induces transcription of [this gene product] [DoRothEA-A, HTRI, HTRIdb, RegNetwork, TRED, DoRothEA confidence A; PMID 12695333]
- Yy1 (Transcriptional repressor protein YY1) induces transcription of [this gene product] [ExTRI, NTNU.Curated; PMID 15563837]
- Transcription factors without a cited paper, each regulates transcription of [this gene product]: Fosl1 [HOCOMOCO, KEGG, DoRothEA confidence C]
- Binding partners, no direction known: Creb1 [KEGG]; Egr2 [HPRD, SPIKE; PMID 16169070]; Pdcd5 [HPRD, SPIKE; PMID 16169070]; Rpa2 [HPRD, SPIKE; PMID 16169070]; Slc35f6 [HPRD, SPIKE; PMID 16169070]; Snrnp40 [HPRD, SPIKE; PMID 16169070]; Tnfsf10 [HPRD, SPIKE; PMID 16169070]; Zbtb16 [HPRD, SPIKE; PMID 16169070]

Target: Acp5
Identifier: Q05117
Protein name: Tartrate-resistant acid phosphatase type 5